# Protein translocation > nucleus > nucleocytoplasmic transport > cargo receptor activities > import karyopherin (KA120)

Organism: Physcomitrium patens
Source: MapMan bin assignment (PLAZA 5.0)

Genes assigned to this bin (2):
- LOC112277181 (uncharacterized LOC112277181)
- LOC112291593 (uncharacterized LOC112291593)

Identifier: 23.5.1.2.7
Parent bin: Protein translocation > nucleus > nucleocytoplasmic transport > cargo receptor activities
